Pathway: Pantothenate and CoA biosynthesis - Thermobispora bispora
KEGG pathway tbi00770
Organism: Thermobispora bispora (Prokaryotes > Bacteria > Actinomycetota > Thermobispora)
Projected from a reference pathway through KEGG orthologs, so not all of it need apply to this organism.
Class: Metabolism > Metabolism of cofactors and vitamins

## Coenzyme A biosynthesis, pantothenate => CoA (module M00120, complete in this genome)
1) Pantothenate => D-4'-Phosphopantothenate. ATP + Pantothenate <=> ADP + D-4'-Phosphopantothenate (R03018, EC 2.7.1.33). Catalysed by type I pantothenate kinase: Tbis_0606; type III pantothenate kinase: Tbis_3423.
2) D-4'-Phosphopantothenate => (R)-4'-Phosphopantothenoyl-L-cysteine. CTP + D-4'-Phosphopantothenate + L-Cysteine <=> CMP + Diphosphate + (R)-4'-Phosphopantothenoyl-L-cysteine (R04231, EC 6.3.2.5). Catalysed by phosphopantothenoylcysteine decarboxylase / phosphopantothenate---cysteine ligase: Tbis_1362.
3) (R)-4'-Phosphopantothenoyl-L-cysteine => Pantetheine 4'-phosphate. (R)-4'-Phosphopantothenoyl-L-cysteine <=> Pantetheine 4'-phosphate + CO2 (R03269, EC 4.1.1.36). Catalysed by phosphopantothenoylcysteine decarboxylase / phosphopantothenate---cysteine ligase: Tbis_1362.
4) Pantetheine 4'-phosphate <=> Dephospho-CoA. ATP + Pantetheine 4'-phosphate <=> Diphosphate + Dephospho-CoA (R03035, EC 2.7.7.3). Catalysed by pantetheine-phosphate adenylyltransferase: Tbis_2783.
5) Dephospho-CoA => CoA. ATP + Dephospho-CoA <=> ADP + CoA (R00130, EC 2.7.1.24). Catalysed by dephospho-CoA kinase: Tbis_1479.

## Pantothenate biosynthesis, valine/L-aspartate => pantothenate (module M00119, partly present)
1) L-Valine <=> 3-Methyl-2-oxobutanoic acid. L-Valine + 2-Oxoglutarate <=> 3-Methyl-2-oxobutanoic acid + L-Glutamate (R01214, EC 2.6.1.42). Catalysed by branched-chain amino acid aminotransferase: Tbis_2096, Tbis_2811.
2) 3-Methyl-2-oxobutanoic acid => 2-Dehydropantoate. 5,10-Methylenetetrahydrofolate + 3-Methyl-2-oxobutanoic acid + H2O <=> Tetrahydrofolate + 2-Dehydropantoate (R01226, EC 2.1.2.11). Catalysed by 3-methyl-2-oxobutanoate hydroxymethyltransferase: Tbis_1249.
3) 2-Dehydropantoate <=> (R)-Pantoate. Reaction R02472. No gene is listed for this step.
4) New starting compound: L-Aspartate => beta-Alanine. L-Aspartate <=> beta-Alanine + CO2 (R00489, EC 4.1.1.11). Catalysed by aspartate 1-decarboxylase: Tbis_3425.
5) (R)-Pantoate + beta-Alanine => Pantothenate. ATP + (R)-Pantoate + beta-Alanine <=> AMP + Diphosphate + Pantothenate (R02473, EC 6.3.2.1). Catalysed by pantoate--beta-alanine ligase: Tbis_3426.

## Further reactions
  3-Aminopropanal => beta-Alanine. 3-Aminopropanal + NAD+ + H2O <=> beta-Alanine + NADH + H+ (R00904, EC 1.2.1.3). Catalysed by aldehyde dehydrogenase (NAD+): Tbis_0364, Tbis_2533.
  CoA + Apo-[acyl-carrier protein] => Acyl-carrier protein + Adenosine 3',5'-bisphosphate. CoA + Apo-[acyl-carrier protein] <=> Adenosine 3',5'-bisphosphate + Acyl-carrier protein (R01625, EC 2.7.8.7). Catalysed by holo-[acyl-carrier protein] synthase: Tbis_0607.
  Pyruvate => (S)-2-Acetolactate. (S)-2-Acetolactate + CO2 <=> 2 Pyruvate (R00226, EC 2.2.1.6). Catalysed by acetolactate synthase I/II/III large subunit: Tbis_1505, Tbis_1583, Tbis_2607, Tbis_2821; acetolactate synthase I/III small subunit: Tbis_2820.
  (S)-2-Acetolactate => (R)-2,3-Dihydroxy-3-methylbutanoate. (R)-2,3-Dihydroxy-3-methylbutanoate + NADP+ <=> (S)-2-Acetolactate + NADPH + H+ (R04439, EC 1.1.1.86). Catalysed by ketol-acid reductoisomerase: Tbis_2819.
  (R)-2,3-Dihydroxy-3-methylbutanoate => 3-Methyl-2-oxobutanoic acid. (R)-2,3-Dihydroxy-3-methylbutanoate <=> 3-Methyl-2-oxobutanoic acid + H2O (R04441, EC 4.2.1.9). Catalysed by dihydroxy-acid dehydratase: Tbis_2538.
  Pantetheine => Pantetheine 4'-phosphate. ATP + Pantetheine <=> ADP + Pantetheine 4'-phosphate (R02971, EC 2.7.1.33). Catalysed by type I pantothenate kinase: Tbis_0606; type III pantothenate kinase: Tbis_3423.
  N-((R)-Pantothenoyl)-L-cysteine => (R)-4'-Phosphopantothenoyl-L-cysteine. ATP + N-((R)-Pantothenoyl)-L-cysteine <=> ADP + (R)-4'-Phosphopantothenoyl-L-cysteine (R04391, EC 2.7.1.33). Catalysed by type I pantothenate kinase: Tbis_0606; type III pantothenate kinase: Tbis_3423.

## Modules complete in this genome
  Valine/isoleucine biosynthesis, pyruvate => valine / 2-oxobutanoate => isoleucine (M00019)
  Coenzyme A biosynthesis, pantothenate => CoA (M00120)
